Organism: Gossypium raimondii
Source: PlantGSEA

Genes (26):
Gorai.001G059400 Gorai.001G114500 Gorai.002G090100 Gorai.002G253500 Gorai.003G046700 Gorai.003G050700 Gorai.003G053000 Gorai.003G133000 Gorai.005G110900 Gorai.006G024100 Gorai.006G196600 Gorai.007G030200 Gorai.007G261100 Gorai.007G302200 Gorai.009G011900 Gorai.009G091900 Gorai.009G437600 Gorai.010G118300 Gorai.010G130300 Gorai.012G000700 Gorai.012G046900 Gorai.012G159700 Gorai.012G159800 Gorai.012G160200 Gorai.013G108400
Gorai.013G264100

Gene set: MIRBASE_MIR8714
Predicted targets of miR8714
